Glycosylphosphatidylinositol (GPI)-anchor biosynthesis - Heliangelus exortis (tourmaline sunangel)
KEGG pathway hek00563
Organism: Heliangelus exortis (tourmaline sunangel)
Projected from a reference pathway through KEGG orthologs, so not all of it need apply to this organism.
Only part of this genome's gene assignments is listed here.
Class: Metabolism > Glycan biosynthesis and metabolism

Cell surface proteins can be attached to the cell membrane via the glycolipid structure called glycosylphosphatidylinositol (GPI) anchor. Hundreds of GPI-anchored proteins have been identified in many eukaryotes ranging from protozoa and fungi to mammals. All protein-linked GPI anchors share a common core structure, characterized by the substructure Man (a1-4) GlcN (a1-6) myo-inositol-1P-lipid. Biosynthesis of GPI anchors proceeds in three stages: (i) preassembly of a GPI precursor in the ER membrane, (ii) attachment of the GPI to the C-terminus of a newly synthesized protein in the lumen of the ER, and (iii) lipid remodeling and/or carbohydrate side-chain modifications in the ER and the Golgi. Defects of GPI anchor biosynthesis gene result in a genetic disorder, paroxysmal nocturnal hemoglobinuria.

Reactions:
- 1-Phosphatidyl-D-myo-inositol => (GlcNAc)1 (Ino-P)1. UDP-N-acetyl-D-glucosamine + 1-Phosphatidyl-D-myo-inositol <=> UDP + G00143 (R05916, EC 2.4.1.198). Catalysed by phosphatidylinositol N-acetylglucosaminyltransferase subunit Q: PIGQ (139804154).
- (GlcN)1 (Ino(acyl)-P)1 (Man)2 <=> (GlcN)1 (Ino(acyl)-P)1 (Man)2 (EtN)1 (P)1. G13128 + Phosphatidylethanolamine <=> G00148 + 1,2-Diacyl-sn-glycerol (R12351, EC 2.7.-.-). Catalysed by GPI ethanolamine phosphate transferase 1: PIGN (139792798).
- (GlcN)1 (Ino(acyl)-P)1 (Man)3 (EtN)1 (P)1 => (GlcN)1 (Ino(acyl)-P)1 (Man)3 (EtN)2 (P)2. Phosphatidylethanolamine + G00149 <=> 1,2-Diacyl-sn-glycerol + G13044 (R08107, EC 2.7.-.-). Catalysed by GPI ethanolamine phosphate transferase 2/3 subunit F: PIGF (139794194).
- (GlcN)1 (Ino(acyl)-P)1 (Man)3 (EtN)2 (P)2 => (GlcN)1 (Ino(acyl)-P)1 (Man)3 (EtN)3 (P)3. Phosphatidylethanolamine + G13044 <=> 1,2-Diacyl-sn-glycerol + G13152 (R12702, EC 2.7.-.-). Catalysed by GPI ethanolamine phosphate transferase 2/3 subunit F: PIGF.
- C22963 => C22964. C22963 + H2O <=> C22964 + Unsaturated fatty acid (R13394, EC 3.1.1.-). Catalysed by post-GPI attachment to proteins factor 3: PGAP3 (139788457).
- (GlcN)1 (Ino(acyl)-P)1 (Man)4 (EtN)1 (P)1 + Phosphatidylethanolamine => (GlcN)1 (Ino(acyl)-P)1 (Man)4 (EtN)2 (P)2. Phosphatidylethanolamine + G00140 <=> 1,2-Diacyl-sn-glycerol + G00141 (R05923, EC 2.7.-.-). Catalysed by GPI ethanolamine phosphate transferase 2/3 subunit F: PIGF.
- (GlcN)1 (Ino(acyl)-P)1 (Man)4 (EtN)2 (P)2 + Phosphatidylethanolamine => (GlcN)1 (Ino(acyl)-P)1 (Man)4 (EtN)3 (P)3. Phosphatidylethanolamine + G00141 <=> 1,2-Diacyl-sn-glycerol + G00151 (R05924, EC 2.7.-.-). Catalysed by GPI ethanolamine phosphate transferase 2/3 subunit F: PIGF.
- C22966 => C22967. C22966 + H2O <=> C22967 + Unsaturated fatty acid (R13395, EC 3.1.1.-). Catalysed by post-GPI attachment to proteins factor 3: PGAP3.
- (GlcN)1 (Man)3 (EtN)2 (P)2 (protein)1 (Ino-P)1 => (GalNAc)1 (GlcN)1 (Man)3 (EtN)2 (P)2 (protein)1 (Ino-P)1. UDP-N-acetyl-D-galactosamine + G13046 <=> UDP + G13350 (R13390). Catalysed by post-GPI attachment to proteins factor 4: PGAP4 (139789919).

Other genes on the map:
- PIGK (139799069): GPI-anchor transamidase subunit K [K05290]
